One subsystem of phaeogem Ectocarpus subulatus, a genome-scale metabolic model of Ectocarpus subulatus: 5 reactions and 14 genes.

1. L-Tryptophan decarboxy-lyase
   L-tryptophan + H+ → tryptamine + CO2  (cytosol)
   Genes: (EsuBft113_17) or (EsuBft207_12) or (EsuBft200_12)

2. 3-Indoleacetonitrile aminohydrolase
   (indol-3-yl)acetonitrile + 2 H2O → (indol-3-yl)acetate + ammonium  (cytosol)
   Genes: (EsuBft840_7) or (EsuBft67_7)

3. Indole-3-acetamide amidohydrolase
   (indol-3-yl)acetamide + H2O → (indol-3-yl)acetate + ammonium  (cytosol)
   Genes: (EsuBft1195_4) or (EsuBft33_19)

4. L-Tryptophan:2-oxoglutarate aminotransferase
   L-tryptophan + 2-oxoglutarate ⇌ (indol-3-yl)pyruvate + L-glutamate  (cytosol)
   Genes: (EsuBft4420_2) or (EsuBft40_18) or (EsuBft1211_3) or (EsuBft311_6) or (EsuBft5742_2)

5. indole-3-pyruvate monooxygenase
   dioxygen + H+ + (indol-3-yl)pyruvate + NADPH → (indol-3-yl)acetate + CO2 + NADP+ + H2O  (cytosol)
   Genes: (EsuBft2544_4) or (EsuBft173_21)

Genes: EsuBft113_17, EsuBft207_12, EsuBft200_12, EsuBft840_7, EsuBft67_7, EsuBft2544_4, EsuBft173_21, EsuBft1195_4, EsuBft33_19, EsuBft4420_2, EsuBft40_18, EsuBft1211_3, EsuBft311_6, EsuBft5742_2

Subsystem: indole-3-acetate biosynthesis II